AGORA2 Eisenbergiella tayi ERR1022439: Methionine and cysteine metabolism
Organism: Eisenbergiella tayi ERR1022439
16 reactions and 14 genes.

1. Methyltransferase, EC 2.1.1.-
   5 Methyltetrahydropteroyltri L glutamate + S-Adenosyl-L-homocysteine + proton ⇌ S-Adenosyl-L-methionine + Tetrahydropteroyltri L glutamate  (cytosol)
   Genes: ERR1022439.contigs.RAST.CDS.6232

2. Adenosylhomocysteinase, EC 3.3.1.1
   S-Adenosyl-L-homocysteine + Water ⇌ Adenosine + L-homocysteine  (cytosol)
   Genes: ERR1022439.contigs.RAST.CDS.647

3. O-Acetyl-L-homoserine acetate-lyase, EC 2.5.1.49
   O-Acetyl-L-homoserine + Reduced thioredoxin + thiosulfate(2-) ⇌ Acetate + proton + L-homocysteine + Sulfite + Oxidized thioredoxin  (cytosol)
   Genes: ERR1022439.contigs.RAST.CDS.3285 or ERR1022439.contigs.RAST.CDS.246

4. cysteine synthase (Thiosulfate), EC 2.5.1.47
   O-Acetyl-L-serine + Reduced thioredoxin + thiosulfate(2-) ⇌ Acetate + L-cysteine + proton + Sulfite + Oxidized thioredoxin  (cytosol)
   Genes: ERR1022439.contigs.RAST.CDS.2918

5. Cysteine Desulfhydrase, EC 4.4.1.1
   L-cysteine + Water → Hydrogen sulfide + Ammonium + Pyruvate  (cytosol)
   Genes: ERR1022439.contigs.RAST.CDS.628

6. O-acetylhomoserine (thiol)-lyase, EC 2.5.1.49
   O-Acetyl-L-homoserine + Hydrogen sulfide → Acetate + proton + L-homocysteine  (cytosol)
   Genes: ERR1022439.contigs.RAST.CDS.3285 or ERR1022439.contigs.RAST.CDS.246

7. 5-MethyltetrahydrofolateL-homocysteine S-methyltransferase, EC 2.1.1.13
   5-Methyltetrahydrofolate + L-homocysteine ⇌ proton + L-methionine + 5,6,7,8-Tetrahydrofolate  (cytosol)
   Genes: ERR1022439.contigs.RAST.CDS.6055 or ERR1022439.contigs.RAST.CDS.1453

8. Methionine Adenosyltransferase, EC 2.5.1.6
   ATP + Water + L-methionine → S-Adenosyl-L-methionine + hydrogenphosphate + Diphosphate  (cytosol)
   Genes: ERR1022439.contigs.RAST.CDS.591

9. L-methionine-S-oxide reductase, reversible, EC 1.8.4.13, 1.8.4.14
   L-Methionine Sulfoxide + Reduced thioredoxin ⇌ Water + L-methionine + Oxidized thioredoxin  (cytosol)
   Genes: ERR1022439.contigs.RAST.CDS.526

10. 5 methyltetrahydropteroyltriglutamate homocysteine S methyltransferase, EC 2.1.1.14
   5 Methyltetrahydropteroyltri L glutamate + L-homocysteine → L-methionine + Tetrahydropteroyltri L glutamate  (cytosol)
   Genes: ERR1022439.contigs.RAST.CDS.6232

11. cysteine synthase, EC 2.5.1.47
   O-Acetyl-L-serine + Hydrogen sulfide → Acetate + L-cysteine + proton  (cytosol)
   Genes: ERR1022439.contigs.RAST.CDS.2918

12. O-succinylhomoserine lyase (H2S), irreversible, EC 4.2.99.9
   Hydrogen sulfide + O-Succinyl-L-homoserine → proton + L-homocysteine + Succinate  (cytosol)
   Genes: ERR1022439.contigs.RAST.CDS.246 or ERR1022439.contigs.RAST.CDS.3285

13. cystathionine b-lyase, EC 4.4.1.8
   L-cystathionine + Water → L-homocysteine + Ammonium + Pyruvate  (cytosol)
   Genes: ERR1022439.contigs.RAST.CDS.628

14. homoserine O-succinyltransferase, EC 2.3.1.46
   L-homoserine + Succinyl-CoA → Coenzyme A + O-Succinyl-L-homoserine  (cytosol)
   Genes: ERR1022439.contigs.RAST.CDS.5920

15. Serine acetyltransferase (EC 2.3.1.30)
   Acetyl-CoA + L-serine → O-Acetyl-L-serine + Coenzyme A  (cytosol)
   Genes: ERR1022439.contigs.RAST.CDS.6436

16. L-Serine Ammonia-Lyase Ec:4.3.1.17
   L-serine → Ammonium + Pyruvate  (cytosol)
   Genes: ERR1022439.contigs.RAST.CDS.6168 and ERR1022439.contigs.RAST.CDS.6169